Hydrogen sulfide biosynthesis in Candidatus Scalindua japonica

Class: Sulfur metabolism. Proteins placed by automatic annotation (unreviewed entries).

Sub-pathway: sulfite from sulfate
Step 1 of 3: sulfate adenylyltransferase (EC 2.7.7.4); adenylyl-sulfate kinase (EC 2.7.1.25). Genes: cysN (SCALIN_C17_0005, A0A286TYL1)
  sulfate + ATP + H(+) = adenosine 5'-phosphosulfate + diphosphate [RHEA:18133]
  adenosine 5'-phosphosulfate + ATP = 3'-phosphoadenylyl sulfate + ADP + H(+) [RHEA:24152]
Step 2 of 3: adenylyl-sulfate kinase (EC 2.7.1.25). Genes: cysC (SCALIN_C28_0324, A0A286U236)
  adenosine 5'-phosphosulfate + ATP = 3'-phosphoadenylyl sulfate + ADP + H(+) [RHEA:24152]
